Pathway: Mismatch repair - Arcanobacterium canis
KEGG pathway acas03430
Organism: Arcanobacterium canis (Prokaryotes > Bacteria > Actinomycetota > Arcanobacterium)
Derived from the reference map by orthology, which does not show that the pathway is active here.
Class: Genetic Information Processing > Replication and repair

[Genes]
* pcrA (P7079_02360): DNA helicase PcrA [K03657; EC 5.6.2.4]
* P7079_02570: UvrD-helicase domain-containing protein [K03657; EC 5.6.2.4]
* P7079_06280: UvrD-helicase domain-containing protein [K03657; EC 5.6.2.4]
* xseA (P7079_01495): exodeoxyribonuclease VII large subunit [K03601; EC 3.1.11.6]
* P7079_01490: exodeoxyribonuclease VII small subunit [K03602; EC 3.1.11.6]
* P7079_08345: single-stranded DNA-binding protein [K03111]
* dnaE (P7079_05130): DNA polymerase III subunit alpha [K02337; EC 2.7.7.7]
* dnaN (P7079_00010): DNA polymerase III subunit beta [K02338; EC 2.7.7.7]
* P7079_01010: DNA polymerase III subunit gamma and tau [K02343; EC 2.7.7.7]
* P7079_03445: DNA polymerase III subunit delta [K02340; EC 2.7.7.7]
* P7079_00800: DNA polymerase III subunit delta' [K02341; EC 2.7.7.7]
* P7079_02305: exonuclease domain-containing protein [K02342; EC 2.7.7.7]
* P7079_04720: 3'-5' exonuclease [K02342; EC 2.7.7.7]
* ligA (P7079_05950): NAD-dependent DNA ligase LigA [K01972; EC 6.5.1.2]
